L-histidine biosynthesis in Lactonifactor longoviformis DSM 17459

Class: Amino-acid biosynthesis. Proteins placed by automatic annotation (unreviewed entries).

Sub-pathway: L-histidine from 5-phospho-alpha-D-ribose 1-diphosphate
Step 1 of 9: ATP phosphoribosyltransferase (EC 2.4.2.17). Genes: hisG (SAMN02745158_01751, A0A1M4WVP5)
  1-(5-phospho-beta-D-ribosyl)-ATP + diphosphate = 5-phospho-alpha-D-ribose 1-diphosphate + ATP [RHEA:18473]
Step 3 of 9: phosphoribosyl-AMP cyclohydrolase (EC 3.5.4.19); phosphoribosyl-ATP diphosphatase (EC 3.6.1.31). Genes: hisI (SAMN02745158_01754, A0A1M4WVY0)
  1-(5-phospho-beta-D-ribosyl)-5'-AMP + H2O = 1-(5-phospho-beta-D-ribosyl)-5-[(5-phospho-beta-D-ribosylamino)methylideneamino]imidazole-4-carboxamide [RHEA:20049]
  1-(5-phospho-beta-D-ribosyl)-ATP + H2O = 1-(5-phospho-beta-D-ribosyl)-5'-AMP + diphosphate + H(+) [RHEA:22828]
Step 5 of 9: imidazole glycerol-phosphate synthase (EC 4.3.2.10). Genes: hisF (SAMN02745158_02982, A0A1M4ZZF3)
  5-[(5-phospho-1-deoxy-D-ribulos-1-ylimino)methylamino]-1-(5-phospho-beta-D-ribosyl)imidazole-4-carboxamide + L-glutamine = D-erythro-1-(imidazol-4-yl)glycerol 3-phosphate + 5-amino-1-(5-phospho-beta-D-ribosyl)imidazole-4-carboxamide + L-glutamate + H(+) [RHEA:24793]
Step 5 of 9: imidazole glycerol-phosphate synthase (EC 4.3.2.10); glutaminase (EC 3.5.1.2). Genes: hisH (SAMN02745158_02983, A0A1M4ZZR7)
  5-[(5-phospho-1-deoxy-D-ribulos-1-ylimino)methylamino]-1-(5-phospho-beta-D-ribosyl)imidazole-4-carboxamide + L-glutamine = D-erythro-1-(imidazol-4-yl)glycerol 3-phosphate + 5-amino-1-(5-phospho-beta-D-ribosyl)imidazole-4-carboxamide + L-glutamate + H(+) [RHEA:24793]
  L-glutamine + H2O = L-glutamate + NH4(+) [RHEA:15889]
Step 6 of 9: imidazoleglycerol-phosphate dehydratase (EC 4.2.1.19). Genes: hisB (SAMN02745158_01753, A0A1M4WVY3)
  D-erythro-1-(imidazol-4-yl)glycerol 3-phosphate = 3-(imidazol-4-yl)-2-oxopropyl phosphate + H2O [RHEA:11040]
Step 7 of 9: histidinol-phosphate transaminase (EC 2.6.1.9). Genes: hisC (SAMN02745158_02638, A0A1M4Z766)
  L-histidinol phosphate + 2-oxoglutarate = 3-(imidazol-4-yl)-2-oxopropyl phosphate + L-glutamate [RHEA:23744]
Step 8 of 9: histidinol-phosphatase (EC 3.1.3.15). Genes: SAMN02745158_01212 (A0A1M4VG13)
  L-histidinol phosphate + H2O = L-histidinol + phosphate [RHEA:14465]
Step 9 of 9: histidinol dehydrogenase (EC 1.1.1.23). Genes: hisD (SAMN02745158_01752, A0A1M4WVU3)
  L-histidinol + 2 NAD(+) + H2O = L-histidine + 2 NADH + 3 H(+) [RHEA:20641]

Not placed at a step:
Other members. Genes: hisZ (SAMN02745158_01750, A0A1M4WVM7)
